(R)-pantothenate biosynthesis in Yoonia rosea

Class: Cofactor biosynthesis. Proteins placed by automatic annotation (unreviewed entries).

Sub-pathway: (R)-pantoate from 3-methyl-2-oxobutanoate
Step 2 of 2: 2-dehydropantoate 2-reductase (EC 1.1.1.169). Genes: SAMN05421665_3023 (A0A1R3XFX2)
  (R)-pantoate + NADP(+) = 2-dehydropantoate + NADPH + H(+) [RHEA:16233]
